Protein modification > cysteine disulfide formation > endoplasmic reticulum
Amborella trichopoda, MapMan bin assignment (PLAZA 5.0)

Identifier: 18.12.1
Parent bin: Protein modification > cysteine disulfide formation
Child terms with annotated genes: Protein modification > cysteine disulfide formation > endoplasmic reticulum > thiol-disulfide oxidoreductase (ERO) (1); Protein modification > cysteine disulfide formation > endoplasmic reticulum > protein disulfide isomerase (PDI-M) (1); Protein modification > cysteine disulfide formation > endoplasmic reticulum > protein disulfide isomerase (PDI-B) (1); Protein modification > cysteine disulfide formation > endoplasmic reticulum > protein disulfide isomerase (PDI-L) (3); Protein modification > cysteine disulfide formation > endoplasmic reticulum > protein disulfide isomerase (PDI-A) (2); Protein modification > cysteine disulfide formation > endoplasmic reticulum > protein disulfide isomerase (PDI-S) (1)

Protein modification > cysteine disulfide formation > endoplasmic reticulum > thiol-disulfide oxidoreductase (ERO) (1):
- ATR0665G063

Protein modification > cysteine disulfide formation > endoplasmic reticulum > protein disulfide isomerase (PDI-M) (1):
- ATR1128G012

Protein modification > cysteine disulfide formation > endoplasmic reticulum > protein disulfide isomerase (PDI-B) (1):
- ATR0752G218

Protein modification > cysteine disulfide formation > endoplasmic reticulum > protein disulfide isomerase (PDI-L) (3):
ATR0115G017, ATR0138G015, ATR0315G157

Protein modification > cysteine disulfide formation > endoplasmic reticulum > protein disulfide isomerase (PDI-A) (2):
ATR0706G068, ATR1159G039

Protein modification > cysteine disulfide formation > endoplasmic reticulum > protein disulfide isomerase (PDI-S) (1):
- ATR0706G068
